A KEGG organism pathway
Organism: Ectopseudomonas hydrolytica (Prokaryotes > Bacteria > other Gammaproteobacteria > Ectopseudomonas)
Genes are placed on KEGG's reference pathway by orthology. The organism may not use every step.
Only part of this genome's gene assignments is listed here.

## Reactions
* Acylglycerone phosphate => O-Alkylglycerone phosphate. Acylglycerone phosphate + Long-chain alcohol <=> O-Alkylglycerone phosphate + Long-chain acid anion (R04311, EC 2.5.1.26). Catalysed by alkyldihydroxyacetonephosphate synthase: NLY38_17355.

Name of this pathway: Ether lipid metabolism - Ectopseudomonas hydrolytica
KEGG pathway phf00565
Class: Metabolism > Lipid metabolism
